Pathway: Glycolysis / Gluconeogenesis - Chamaesiphon minutus
KEGG pathway cmp00010
Organism: Chamaesiphon minutus (Prokaryotes > Bacteria > Cyanobacteriota > Chamaesiphon)
The steps and any description are KEGG's general ones. This genome's genes are matched to them by orthology.
Class: Metabolism > Carbohydrate metabolism

Glycolysis is the process of converting glucose into pyruvate and generating small amounts of ATP (energy) and NADH (reducing power). It is a central pathway that produces important precursor metabolites: six-carbon compounds of glucose-6P and fructose-6P and three-carbon compounds of glycerone-P, glyceraldehyde-3P, glycerate-3P, phosphoenolpyruvate, and pyruvate. Acetyl-CoA, another important precursor metabolite, is produced by oxidative decarboxylation of pyruvate. When the enzyme genes of this pathway are examined in completely sequenced genomes, the reaction steps of three-carbon compounds from glycerone-P to pyruvate form a conserved core module, which is found in almost all organisms and which sometimes contains operon structures in bacterial genomes. Gluconeogenesis is a synthesis pathway of glucose from noncarbohydrate precursors. It is essentially a reversal of glycolysis with minor variations of alternative paths.

Glycolysis (Embden-Meyerhof pathway), glucose => pyruvate (module M00001, complete in this genome)
(1) alpha-D-Glucose => alpha-D-Glucose 6-phosphate. ATP + alpha-D-Glucose <=> ADP + alpha-D-Glucose 6-phosphate (R01786, EC 2.7.1.2). Catalysed by glucokinase: Cha6605_5421, Cha6605_6113; glucokinase: Cha6605_5689.
(2) alpha-D-Glucose 6-phosphate <=> D-Fructose 6-phosphate (R13199, EC 5.3.1.9). Catalysed by glucose-6-phosphate isomerase: Cha6605_4256.
(3) D-Fructose 6-phosphate => D-Fructose 1,6-bisphosphate. ATP + D-Fructose 6-phosphate <=> ADP + D-Fructose 1,6-bisphosphate (R00756, EC 2.7.1.11). Catalysed by ATP-dependent phosphofructokinase / diphosphate-dependent phosphofructokinase: Cha6605_0618.
(4) D-Fructose 1,6-bisphosphate <=> Glycerone phosphate + D-Glyceraldehyde 3-phosphate (R01068, EC 4.1.2.13). Catalysed by fructose-bisphosphate aldolase, class I: Cha6605_3778, Cha6605_6076; fructose-bisphosphate aldolase, class II: Cha6605_2778; fructose-bisphosphate aldolase, class I: Cha6605_6114.
(5) Glycerone phosphate <=> D-Glyceraldehyde 3-phosphate. D-Glyceraldehyde 3-phosphate <=> Glycerone phosphate (R01015, EC 5.3.1.1). Catalysed by triosephosphate isomerase (TIM): Cha6605_3080.
(6) D-Glyceraldehyde 3-phosphate <=> 3-Phospho-D-glyceroyl phosphate. D-Glyceraldehyde 3-phosphate + Orthophosphate + NAD+ <=> 3-Phospho-D-glyceroyl phosphate + NADH + H+ (R01061, EC 1.2.1.12, 1.2.1.59). Catalysed by glyceraldehyde 3-phosphate dehydrogenase (phosphorylating): Cha6605_1125; glyceraldehyde-3-phosphate dehydrogenase (NAD(P)+) (phosphorylating): Cha6605_3592. Alternatively: D-Glyceraldehyde 3-phosphate + Orthophosphate + NADP+ <=> 3-Phospho-D-glyceroyl phosphate + NADPH + H+ (R01063, EC 1.2.1.59). Catalysed by glyceraldehyde-3-phosphate dehydrogenase (NAD(P)+) (phosphorylating): Cha6605_3592.
(7) 3-Phospho-D-glyceroyl phosphate <=> 3-Phospho-D-glycerate. ATP + 3-Phospho-D-glycerate <=> ADP + 3-Phospho-D-glyceroyl phosphate (R01512, EC 2.7.2.3). Catalysed by phosphoglycerate kinase: Cha6605_5253.
(8) 3-Phospho-D-glycerate <=> 2-Phospho-D-glycerate. 2-Phospho-D-glycerate <=> 3-Phospho-D-glycerate (R01518, EC 5.4.2.11, 5.4.2.12). Catalysed by 2,3-bisphosphoglycerate-dependent phosphoglycerate mutase: Cha6605_1122; 2,3-bisphosphoglycerate-independent phosphoglycerate mutase: Cha6605_5554.
(9) 2-Phospho-D-glycerate <=> Phosphoenolpyruvate. 2-Phospho-D-glycerate <=> Phosphoenolpyruvate + H2O (R00658, EC 4.2.1.11). Catalysed by enolase 1/2/3: Cha6605_4952.
(10) Phosphoenolpyruvate => Pyruvate. ATP + Pyruvate <=> ADP + Phosphoenolpyruvate (R00200, EC 2.7.1.40). Catalysed by pyruvate kinase: Cha6605_1128, Cha6605_3975.

Pyruvate oxidation, pyruvate => acetyl-CoA (module M00307, complete in this genome)
(1) Pyruvate + Thiamin diphosphate => 2-(alpha-Hydroxyethyl)thiamine diphosphate. Pyruvate + Thiamin diphosphate <=> 2-(alpha-Hydroxyethyl)thiamine diphosphate + CO2 (R00014, EC 1.2.4.1). Catalysed by pyruvate dehydrogenase E1 component subunit alpha: Cha6605_3355; pyruvate dehydrogenase E1 component subunit beta: Cha6605_3966.
(2) 2-(alpha-Hydroxyethyl)thiamine diphosphate + Enzyme N6-(lipoyl)lysine <=> [Dihydrolipoyllysine-residue acetyltransferase] S-acetyldihydrolipoyllysine + Thiamin diphosphate (R03270, EC 1.2.4.1). Catalysed by pyruvate dehydrogenase E1 component subunit alpha: Cha6605_3355; pyruvate dehydrogenase E1 component subunit beta: Cha6605_3966.
(3) [Dihydrolipoyllysine-residue acetyltransferase] S-acetyldihydrolipoyllysine <=> Acetyl-CoA + Enzyme N6-(dihydrolipoyl)lysine. Acetyl-CoA + Enzyme N6-(dihydrolipoyl)lysine <=> CoA + [Dihydrolipoyllysine-residue acetyltransferase] S-acetyldihydrolipoyllysine (R02569, EC 2.3.1.12). Catalysed by pyruvate dehydrogenase E2 component (dihydrolipoyllysine-residue acetyltransferase): Cha6605_3070.
Alternative to steps 1-3: Pyruvate => Acetyl-CoA. Pyruvate + CoA + NAD+ <=> Acetyl-CoA + CO2 + NADH + H+ (R00209, EC 1.2.1.104). Catalysed by pyruvate dehydrogenase E1 component subunit alpha: Cha6605_3355; pyruvate dehydrogenase E1 component subunit beta: Cha6605_3966; dihydrolipoyl dehydrogenase: Cha6605_5068; pyruvate dehydrogenase E2 component (dihydrolipoyllysine-residue acetyltransferase): Cha6605_3070.
(4) Enzyme N6-(dihydrolipoyl)lysine <=> Enzyme N6-(lipoyl)lysine. Enzyme N6-(dihydrolipoyl)lysine + NAD+ <=> Enzyme N6-(lipoyl)lysine + NADH + H+ (R07618, EC 1.8.1.4). Catalysed by dihydrolipoyl dehydrogenase: Cha6605_5068.

Further reactions
D-Fructose 1,6-bisphosphate => D-Fructose 6-phosphate. D-Fructose 1,6-bisphosphate + H2O <=> D-Fructose 6-phosphate + Orthophosphate (R00762, EC 3.1.3.11). Catalysed by fructose-1,6-bisphosphatase II / sedoheptulose-1,7-bisphosphatase: Cha6605_5869.
beta-D-Glucose => beta-D-Glucose 6-phosphate. ATP + beta-D-Glucose <=> ADP + beta-D-Glucose 6-phosphate (R01600, EC 2.7.1.2). Catalysed by glucokinase: Cha6605_5421, Cha6605_6113; glucokinase: Cha6605_5689.
alpha-D-Glucose 6-phosphate <=> beta-D-Glucose 6-phosphate (R02739, EC 5.3.1.9). Catalysed by glucose-6-phosphate isomerase: Cha6605_4256.
alpha-D-Glucose 6-phosphate <=> beta-D-Fructose 6-phosphate (R02740, EC 5.3.1.9). Catalysed by glucose-6-phosphate isomerase: Cha6605_4256.
D-Fructose 6-phosphate <=> D-Fructose 1,6-bisphosphate. Diphosphate + D-Fructose 6-phosphate <=> Orthophosphate + D-Fructose 1,6-bisphosphate (R00764, EC 2.7.1.90). Catalysed by ATP-dependent phosphofructokinase / diphosphate-dependent phosphofructokinase: Cha6605_0618.
Pyruvate <=> Phosphoenolpyruvate. ATP + Pyruvate + H2O <=> AMP + Phosphoenolpyruvate + Orthophosphate (R00199, EC 2.7.9.2). Catalysed by pyruvate, water dikinase: Cha6605_1084.
Acetate => Acetyl-CoA. ATP + Acetate + CoA <=> AMP + Diphosphate + Acetyl-CoA (R00235, EC 6.2.1.1). Catalysed by acetyl-CoA synthetase: Cha6605_2842.
Acetaldehyde <=> Acetate. Acetaldehyde + NAD+ + H2O <=> Acetate + NADH + H+ (R00710, EC 1.2.1.3). Catalysed by aldehyde dehydrogenase (NAD+): Cha6605_3084.
Ethanol <=> Acetaldehyde. Ethanol + NADP+ <=> Acetaldehyde + NADPH + H+ (R00746, EC 1.1.1.2). Catalysed by alcohol dehydrogenase (NADP+): Cha6605_0350.
Ethanol <=> Acetaldehyde. Ethanol + NAD+ <=> Acetaldehyde + NADH + H+ (R00754, EC 1.1.1.1). Catalysed by S-(hydroxymethyl)glutathione dehydrogenase / alcohol dehydrogenase: Cha6605_4900.
D-Glucose 1-phosphate <=> alpha-D-Glucose 6-phosphate (R00959, EC 5.4.2.2). Catalysed by phosphoglucomutase: Cha6605_1279.

Compounds on the reference map, across all species
Pyruvate; Acetyl-CoA; D-Glucose; Acetate; Oxaloacetate; Thiamin diphosphate; Phosphoenolpyruvate; Acetaldehyde; D-Fructose 6-phosphate; D-Glucose 1-phosphate; Glycerone phosphate; D-Glyceraldehyde 3-phosphate; (S)-Lactate; 3-Phospho-D-glycerate; beta-D-Glucose; 3-Phospho-D-glyceroyl phosphate; alpha-D-Glucose; D-Fructose 1,6-bisphosphate; Ethanol; 2-Phospho-D-glycerate; alpha-D-Glucose 6-phosphate; 2,3-Bisphospho-D-glycerate; beta-D-Glucose 6-phosphate; Salicin; 2-(alpha-Hydroxyethyl)thiamine diphosphate; Arbutin; Arbutin 6-phosphate; Salicin 6-phosphate; Enzyme N6-(lipoyl)lysine; Enzyme N6-(dihydrolipoyl)lysine; [Dihydrolipoyllysine-residue acetyltransferase] S-acetyldihydrolipoyllysine

Modules complete in this genome
Glycolysis, core module involving three-carbon compounds (M00002)
Glycolysis (Embden-Meyerhof pathway), glucose => pyruvate (M00001)
Pyruvate oxidation, pyruvate => acetyl-CoA (M00307)

Related pathways
Citrate cycle (TCA cycle); Pentose phosphate pathway; Starch and sucrose metabolism; Pyruvate metabolism; Propanoate metabolism; Carbon fixation by Calvin cycle
